L-fucose degradation in Paenibacillus agri

Class: Carbohydrate degradation. Proteins placed by automatic annotation (unreviewed entries).

Sub-pathway: L-lactaldehyde and glycerone phosphate from L-fucose
Step 1 of 3: L-fucose isomerase (EC 5.3.1.25). Genes: fucI (HPT30_03610, A0A850EMX7)
  L-fucose = L-fuculose [RHEA:17233]
